Plant polysaccharide degradation in Parapedobacter koreensis Jip14
Subsystem of AGORA2 Parapedobacter koreensis Jip14, a genome-scale metabolic model of Parapedobacter koreensis Jip14, version 2.01. It holds 4 reactions and 2 genes.
Reactions are grouped by the subsystem they have in other AGORA2 strains.

reaction | equation | compartment | EC | gene rule | PMID
a-galactosidase (melibiose) | Water + Melibiose -> D-Galactose + D-glucose | cytoplasm | 3.2.1.22 | Parapedobacter_koreensis_Jip14__.RAST.CDS.44 or Parapedobacter_koreensis_Jip14__.RAST.CDS.45 | -
a-galactosidase (stachyose) | Water + Stachyose <-> D-Galactose + Raffinose | cytoplasm | 3.2.1.22 | Parapedobacter_koreensis_Jip14__.RAST.CDS.45 or Parapedobacter_koreensis_Jip14__.RAST.CDS.44 | -
Raffinose galactohydrolase | Water + Raffinose -> D-Galactose + Sucrose | cytoplasm | 3.2.1.22 | Parapedobacter_koreensis_Jip14__.RAST.CDS.45 or Parapedobacter_koreensis_Jip14__.RAST.CDS.44 | -
sucrose hydrolyzing enzyme | Water + Sucrose -> D-Fructose + D-glucose | cytoplasm | 3.2.1.26 | - | -

Genes: Parapedobacter_koreensis_Jip14__.RAST.CDS.44, Parapedobacter_koreensis_Jip14__.RAST.CDS.45